A KEGG organism pathway
Organism: Prunus mume (Japanese apricot) (Eukaryotes > Plants > Eudicots > Rose family)
Projected from a reference pathway through KEGG orthologs, so not all of it need apply to this organism.

Reaction sequence 1 (genes listed for only part of it):
(1) 1-Phosphatidyl-D-myo-inositol => 1-Phosphatidyl-1D-myo-inositol 4-phosphate. ATP + 1-Phosphatidyl-D-myo-inositol <=> ADP + 1-Phosphatidyl-1D-myo-inositol 4-phosphate (R03361, EC 2.7.1.67). Catalysed by phosphatidylinositol 4-kinase A: 103335629; phosphatidylinositol 4-kinase B: LOC103328603 (103328603).
(2) 1-Phosphatidyl-1D-myo-inositol 4-phosphate => 1-Phosphatidyl-D-myo-inositol 4,5-bisphosphate. ATP + 1-Phosphatidyl-1D-myo-inositol 4-phosphate <=> ADP + 1-Phosphatidyl-D-myo-inositol 4,5-bisphosphate (R03469, EC 2.7.1.68). Catalysed by 1-phosphatidylinositol-4-phosphate 5-kinase: 103319080, 103330840, PIPK10 (103332286), PIP5K2 (103332922), PIP5K9 (103339801), PIP5K5 (103341390).
(3) 1-Phosphatidyl-D-myo-inositol 4,5-bisphosphate => D-myo-Inositol 1,4,5-trisphosphate. 1-Phosphatidyl-D-myo-inositol 4,5-bisphosphate + H2O <=> D-myo-Inositol 1,4,5-trisphosphate + 1,2-Diacyl-sn-glycerol (R03435, EC 3.1.4.11). Catalysed by phosphatidylinositol phospholipase C, delta: 103320887.
(4) D-myo-Inositol 1,4,5-trisphosphate => 1D-myo-Inositol 1,3,4,5-tetrakisphosphate. Reaction R03433. No gene is listed for this step.

Further reactions:
1-Phosphatidyl-D-myo-inositol => Inositol 1-phosphate. 1-Phosphatidyl-D-myo-inositol + H2O <=> Inositol 1-phosphate + 1,2-Diacyl-sn-glycerol (R03332, EC 3.1.4.11). Catalysed by phosphatidylinositol phospholipase C, delta: 103320887.
1-Phosphatidyl-D-myo-inositol => 1-Phosphatidyl-1D-myo-inositol 3-phosphate. ATP + 1-Phosphatidyl-D-myo-inositol <=> ADP + 1-Phosphatidyl-1D-myo-inositol 3-phosphate (R03362, EC 2.7.1.137). Catalysed by phosphatidylinositol 3-kinase: VPS34 (103321780).
1-Phosphatidyl-1D-myo-inositol 3,5-bisphosphate => 1-Phosphatidyl-1D-myo-inositol 5-phosphate. 1-Phosphatidyl-1D-myo-inositol 3,5-bisphosphate + H2O <=> 1-Phosphatidyl-1D-myo-inositol 5-phosphate + Orthophosphate (R10928, EC 3.1.3.95). Catalysed by myotubularin-related protein 1/2: 103331199.
1-Phosphatidyl-1D-myo-inositol 4-phosphate => 1-Phosphatidyl-D-myo-inositol. 1-Phosphatidyl-1D-myo-inositol 4-phosphate + H2O <=> 1-Phosphatidyl-D-myo-inositol + Orthophosphate (R11680, EC 3.1.3.-). Catalysed by phosphatidylinositol 4-phosphatase: LOC103340334 (103340334), LOC103341711 (103341711).

Compounds on the reference map, across all species:
Acetyl-CoA; D-Glucose 6-phosphate; Glycerone phosphate; D-Glyceraldehyde 3-phosphate; myo-Inositol; D-Glucuronate; 3-Oxopropanoate; D-Tagaturonate; 1,2-Diacyl-sn-glycerol; 2,4,6/3,5-Pentahydroxycyclohexanone; Inositol 1-phosphate; 1-Phosphatidyl-D-myo-inositol; Phytic acid; 1D-myo-Inositol 1,4-bisphosphate; 1D-myo-Inositol 1,3,4-trisphosphate; D-myo-Inositol 1,4,5-trisphosphate; 1D-myo-Inositol 1,3,4,5-tetrakisphosphate; 1-Phosphatidyl-1D-myo-inositol 4-phosphate; 1D-myo-Inositol 1,3,4,5,6-pentakisphosphate; myo-Inositol 4-phosphate; D-Bornesitol; L-Bornesitol; 1D-myo-Inositol 3-phosphate; D-myo-Inositol 1,3-bisphosphate; D-myo-Inositol 3,4-bisphosphate; 3D-3,5/4-Trihydroxycyclohexane-1,2-dione; 1D-myo-Inositol 1,3,4,6-tetrakisphosphate; 1D-myo-Inositol 3,4,5,6-tetrakisphosphate; 1-Phosphatidyl-1D-myo-inositol 3-phosphate; D-myo-Inositol 1,2,4,5,6-pentakisphosphate; Inositol 1,2,3,5,6-pentakisphosphate; 1-Phosphatidyl-D-myo-inositol 4,5-bisphosphate; Phosphatidylinositol-3,4,5-trisphosphate; scyllo-Inositol; 2-Deoxy-5-keto-D-gluconic acid; 2-Deoxy-5-keto-D-gluconic acid 6-phosphate; 1-Phosphatidyl-1D-myo-inositol 3,4-bisphosphate; 1D-myo-Inositol 1,4,5,6-tetrakisphosphate; 1-Phosphatidyl-1D-myo-inositol 3,5-bisphosphate; 1-Phosphatidyl-1D-myo-inositol 5-phosphate; 5-Deoxy-D-glucuronate; CDP-1L-myo-inositol; Bis(1L-myo-inositol)-3,1'-phosphate 1-phosphate; 1D-chiro-Inositol; 1-Keto-D-chiro-inositol; 3-Dehydro-scyllo-inosose; 5-Dehydro-L-gluconate

The pathway described above: Inositol phosphate metabolism - Prunus mume (Japanese apricot)
KEGG pathway pmum00562
Class: Metabolism > Carbohydrate metabolism

Modules complete in this genome:
Inositol phosphate metabolism, Ins(1,3,4)P3 => phytate (M00132)
UDP-GlcA biosynthesis, myo-inositol => GlcA => UDP-GlcA (M00994)

Related pathways:
Glycolysis / Gluconeogenesis; Citrate cycle (TCA cycle); Pentose and glucuronate interconversions; Glycerophospholipid metabolism
